RNA biosynthesis > transcriptional regulation > GRF-GIF transcription factor complex
Trochodendron aralioides, MapMan bin assignment (PLAZA 5.0)

Identifier: 15.5.50
Parent bin: RNA biosynthesis > transcriptional regulation
Child terms with annotated genes: RNA biosynthesis > transcriptional regulation > GRF-GIF transcription factor complex > component GRF (15); RNA biosynthesis > transcriptional regulation > GRF-GIF transcription factor complex > cofactor component GIF (8)

RNA biosynthesis > transcriptional regulation > GRF-GIF transcription factor complex > component GRF (15):
TAR636G1689, TAR636G0954, TAR381G1136, TAR629G1540, TAR629G0608, TAR629G2759, TAR376G0980, TAR633G1342, TAR628G0197, TAR362G1134, TAR625G1492, TAR624G0216, TAR636G1213, TAR375G0866, TAR636G1015

RNA biosynthesis > transcriptional regulation > GRF-GIF transcription factor complex > cofactor component GIF (8):
TAR633G0935, TAR636G3277, TAR633G1765, TAR374G0533, TAR633G1156, TAR624G1223, TAR406G0006, TAR365G1012
